MapMan bin: Multi-process regulation > Rop-GTPase regulatory system > GTPase interactive protein kinase (RBK/RRK)
Species: Pisum sativum
Database: MapMan bin assignment (PLAZA 5.0)
Identifier: 27.4.7
Parent bin: Multi-process regulation > Rop-GTPase regulatory system

Genes assigned to this bin (8):
Psat1g186120 Psat2g081680 Psat4g011040 Psat4g011080 Psat4g012840 Psat4g117000 Psat6g148640 Psat6g169600
